Organism: Candidatus Magnetobacterium bavaricum. Proteins placed by automatic annotation (unreviewed entries).

Sub-pathway: nicotinate D-ribonucleotide from quinolinate
Step 1 of 1: nicotinate-nucleotide diphosphorylase (carboxylating) (EC 2.4.2.19). Genes: MBAV_002804 (A0A0F3GSN3)
  nicotinate beta-D-ribonucleotide + CO2 + diphosphate = quinolinate + 5-phospho-alpha-D-ribose 1-diphosphate + 2 H(+) [RHEA:12733]

Sub-pathway: deamido-NAD(+) from nicotinate D-ribonucleotide
Step 1 of 1: nicotinate-nucleotide adenylyltransferase (EC 2.7.7.18). Genes: nadD (MBAV_004881, A0A0F3GQJ0)
  nicotinate beta-D-ribonucleotide + ATP + H(+) = deamido-NAD(+) + diphosphate [RHEA:22860]

Sub-pathway: NAD(+) from deamido-NAD(+) (ammonia route)
Step 1 of 1: NAD(+) synthase (EC 6.3.1.5). Genes: MBAV_000381 (A0A0F3H006)
  deamido-NAD(+) + NH4(+) + ATP = AMP + diphosphate + NAD(+) + H(+) [RHEA:21188]

Not placed at a step:
Other members. Genes: MBAV_006148 (A0A0F3GIJ6)

Pathway: NAD(+) biosynthesis (cofactor biosynthesis) in Candidatus Magnetobacterium bavaricum.
